Pathway: Non-homologous end-joining - Oreochromis niloticus (Nile tilapia)
KEGG pathway onl03450
Organism: Oreochromis niloticus (Nile tilapia) (Eukaryotes > Animals > Fishes > other Teleostei)
The steps and any description are KEGG's general ones. This genome's genes are matched to them by orthology.
Class: Genetic Information Processing > Replication and repair

[Genes]
* dntt (100692116): DNA nucleotidylexotransferase isoform X1 [K00977; EC 2.7.7.31]
* poll (100699150): DNA polymerase lambda [K03512; EC 2.7.7.7, 4.2.99.-]
* polm (100700885): DNA-directed DNA/RNA polymerase mu isoform X1 [K03513; EC 2.7.7.7]
* fen1 (100696838): flap endonuclease 1 [K04799; EC 3.1.-.-]
* zgc:110269 (100702321): probable flap endonuclease 1 homolog [K04799; EC 3.1.-.-]
* prkdc (100706243): DNA-dependent protein kinase catalytic subunit [K06642; EC 2.7.11.1]
* lig4 (100704592): DNA ligase 4 [K10777; EC 6.5.1.1]
* mre11a (109194218): double-strand break repair protein MRE11 isoform X1 [K10865]
* 100690597: DNA repair protein RAD50 isoform X1 [K10866; EC 3.6.-.-]
* 100691162: DNA repair protein RAD50 isoform X1 [K10866; EC 3.6.-.-]
* rad50 (100692802): DNA repair protein RAD50 [K10866; EC 3.6.-.-]
* xrcc6 (100701153): X-ray repair cross-complementing protein 6 [K10884]
* xrcc5 (100710769): X-ray repair cross-complementing protein 5 [K10885]
* xrcc4 (100705560): DNA repair protein XRCC4 [K10886]
* xrcc4 (100705798): DNA repair protein XRCC4 [K10886]
* dclre1c (100694383): protein artemis isoform X2 [K10887; EC 3.1.-.-]
* nhej1 (100702808): non-homologous end-joining factor 1 isoform X1 [K10980]
